One subsystem of EMBL GEMs Alkalibacillus haloalkaliphilus C5, a genome-scale metabolic model of Alkalibacillus haloalkaliphilus C5: 13 reactions and 4 genes.
The model file names no subsystems; reactions are grouped by the subsystem or pathway that their identifiers have in BiGG, VMH, KEGG or MetaCyc, so a group may be only a fragment of its pathway.

reaction | equation | compartment | EC | gene rule | PMID
Murein D,D-endopeptidase (murein4px4px4p) (periplasm) | H2O + Three disacharide linked murein units (tetrapeptide crosslinked tetrapeptide (A2pm->D-ala) & tetrapeptide corsslinked tetrapeptide (A2pm->D-ala)) (middle of chain) => Three disacharide linked murein units (tetrapeptide crosslinked tetrapeptide (A2pm->D-ala), one uncrosslinked tetrapaptide) (middle of chain) | periplasm | - | - | -
Murein lytic transglycosylase (murein4px4p4p) (periplasm) | Three disacharide linked murein units (tetrapeptide crosslinked tetrapeptide (A2pm->D-ala), one uncrosslinked tetrapaptide) (middle of chain) => N-Acetyl-D-glucosamine(anhydrous)N-Acetylmuramyl-tetrapeptide + Two disacharide linked murein units, tetrapeptide corsslinked tetrapeptide (A2pm->D-ala) (middle of chain) | periplasm | - | WP_040402296.1 | -
N-Acetyl-D-glucosamine(anhydrous)N-Acetylmuramyl-tetrapeptide L,D-carboxypeptidase (periplasmic) | N-Acetyl-D-glucosamine(anhydrous)N-Acetylmuramyl-tetrapeptide + H2O => D-Alanine + N-Acetyl-D-glucosamine(anhydrous)N-Acetylmuramyl-tripeptide | periplasm | - | - | -
N-Acetyl-D-glucosamine(anhydrous)N-Acetylmuramyl-tripeptide amidase (periplasm) | N-Acetyl-D-glucosamine(anhydrous)N-Acetylmuramyl-tripeptide + H2O => L-alanine-D-glutamate-meso-2,6-diaminoheptanedioate + N-Acetyl-D-glucosamine(anhydrous)N-Acetylmuramic acid | periplasm | - | - | -
GlcNAc-anhMurNAc transport in via proton symport (periplasm) | N-Acetyl-D-glucosamine(anhydrous)N-Acetylmuramic acid [periplasm] + H+ [periplasm] => N-Acetyl-D-glucosamine(anhydrous)N-Acetylmuramic acid [cytosol] + H+ [cytosol] | several | - | - | -
N-Acetyl-D-glucosamine(anhydrous)N-Acetylmuramyl beta -1,4-N-acetylglucosaminidase | N-Acetyl-D-glucosamine(anhydrous)N-Acetylmuramic acid + H2O => N-Acetyl-D-glucosamine + 1,6-anhydrous-N-Acetylmuramate | cytosol | - | - | -
N-acetylglucosamine kinase | N-Acetyl-D-glucosamine + ATP => N-Acetyl-D-glucosamine 6-phosphate + ADP + H+ | cytosol | 2.7.1.59 | - | -
1,6-anhydrous-N-Acetylmuramate kinase | 1,6-anhydrous-N-Acetylmuramate + ATP + H2O => N-acetylmuramate 6-phosphate + ADP + H+ | cytosol | - | - | -
Murein D,D-endopeptidase (murein4px4p) (periplasm) | H2O + Two disacharide linked murein units, tetrapeptide corsslinked tetrapeptide (A2pm->D-ala) (middle of chain) => Two linked disacharide tetrapeptide murein units (uncrosslinked, middle of chain) | periplasm | - | - | -
Murein lytic transglycosylase (murein4p4p) (periplasm) | Two linked disacharide tetrapeptide murein units (uncrosslinked, middle of chain) => 2 N-Acetyl-D-glucosamine(anhydrous)N-Acetylmuramyl-tetrapeptide | periplasm | - | WP_040402296.1 | -
Murein L,D-endopeptidase (murein5px3p) (periplasm) | H2O + Two disacharide linked murein units, pentapeptide corsslinked tripeptide (A2pm->A2pm) (middle of chain) => Two linked disacharide pentapeptide and tripeptide murein units (uncrosslinked, middle of chain) | periplasm | - | WP_017184901.1 or WP_017185098.1 or WP_017186074.1 | -
Murein lytic transglycosylase (murein4p3p) (periplasm) | Two linked disacharide tetrapeptide and tripeptide murein units (uncrosslinked, middle of chain) => N-Acetyl-D-glucosamine(anhydrous)N-Acetylmuramyl-tripeptide + N-Acetyl-D-glucosamine(anhydrous)N-Acetylmuramyl-tetrapeptide | periplasm | - | WP_040402296.1 | -
Murein lytic transglycosylase (murein3p3p) (periplasm) | Two linked disacharide tripeptide murein units (uncrosslinked, middle of chain) => 2 N-Acetyl-D-glucosamine(anhydrous)N-Acetylmuramyl-tripeptide | periplasm | - | WP_040402296.1 | -

Genes: WP_017184901.1, WP_017185098.1, WP_017186074.1, WP_040402296.1

Subsystem: Murein Recycling